# Nicotinate and nicotinamide metabolism - Actinocatenispora sera
KEGG pathway aser00760
Organism: Actinocatenispora sera (Prokaryotes > Bacteria > Actinomycetota > Actinocatenispora)
Genes are placed on KEGG's reference pathway by orthology. The organism may not use every step.
Class: Metabolism > Metabolism of cofactors and vitamins

NAD biosynthesis, aspartate => quinolinate => NAD (module M00115, complete in this genome)
1) L-Aspartate => Iminoaspartate. L-Aspartate + Oxygen <=> Iminoaspartate + Hydrogen peroxide (R00481, EC 1.4.3.16). Catalysed by L-aspartate oxidase: nadB (Asera_18640).
2) Iminoaspartate => Quinolinate. Quinolinate + 2 H2O + Orthophosphate <=> Iminoaspartate + Glycerone phosphate (R04292, EC 2.5.1.72). Catalysed by quinolinate synthase: nadA (Asera_51390).
3) Quinolinate => Nicotinate D-ribonucleotide. Nicotinate D-ribonucleotide + Diphosphate + CO2 <=> Quinolinate + 5-Phospho-alpha-D-ribose 1-diphosphate (R03348, EC 2.4.2.19). Catalysed by nicotinate-nucleotide pyrophosphorylase (carboxylating): Asera_14500, Asera_18650.
4) Nicotinate D-ribonucleotide <=> Deamino-NAD+. ATP + Nicotinate D-ribonucleotide <=> Diphosphate + Deamino-NAD+ (R03005, EC 2.7.7.1, 2.7.7.18). Catalysed by nicotinate-nucleotide adenylyltransferase: nadD (Asera_60950); HTH-type transcriptional regulator, transcriptional repressor of NAD biosynthesis genes: nadR (Asera_49170).
5) Deamino-NAD+ => NAD+. ATP + Deamino-NAD+ + L-Glutamine + H2O <=> AMP + Diphosphate + NAD+ + L-Glutamate (R00257, EC 6.3.5.1). Catalysed by NAD+ synthase (glutamine-hydrolysing): Asera_38100.

Further reactions
  Maleic acid <=> Fumarate (R01087, EC 5.2.1.1). Catalysed by maleate isomerase: Asera_48270.
  Succinate semialdehyde => Succinate. Succinate semialdehyde + NAD+ + H2O <=> Succinate + NADH + H+ (R00713, EC 1.2.1.16). Catalysed by succinate-semialdehyde dehydrogenase / glutarate-semialdehyde dehydrogenase: gabD (Asera_48320), Asera_53130.
  Succinate semialdehyde => Succinate. Succinate semialdehyde + NADP+ + H2O <=> Succinate + NADPH + H+ (R00714, EC 1.2.1.16, 1.2.1.79). Catalysed by succinate-semialdehyde dehydrogenase / glutarate-semialdehyde dehydrogenase: gabD, Asera_53130.
  Nicotinate D-ribonucleotide <=> Nicotinate. Nicotinate D-ribonucleotide + Diphosphate + ADP + Orthophosphate <=> Nicotinate + 5-Phospho-alpha-D-ribose 1-diphosphate + ATP + H2O + H+ (R01724, EC 6.3.4.21). Catalysed by nicotinate phosphoribosyltransferase: pncB (Asera_30810).
  Nicotinate D-ribonucleotide => Nicotinate D-ribonucleoside. Nicotinate D-ribonucleotide + H2O <=> Nicotinate D-ribonucleoside + Orthophosphate (R03346, EC 3.1.3.5). Catalysed by 5'-nucleotidase: Asera_18560; 5'-nucleotidase: Asera_41750.
  Nicotinate D-ribonucleoside <=> Nicotinate. Nicotinate D-ribonucleoside + Orthophosphate <=> Nicotinate + alpha-D-Ribose 1-phosphate + H+ (R02295, EC 2.4.2.1). Catalysed by purine-nucleoside phosphorylase: deoD (Asera_15860).
  Deamino-NAD+ => Nicotinate D-ribonucleotide. Deamino-NAD+ + H2O <=> AMP + Nicotinate D-ribonucleotide (R03004, EC 3.6.1.22). Catalysed by NAD+ diphosphatase: nudC (Asera_29850).
  Nicotinamide => Nicotinate. Nicotinamide + H2O <=> Nicotinate + Ammonia (R01268, EC 3.5.1.19). Catalysed by nicotinamidase/pyrazinamidase: Asera_30770.
  NAD+ => Nicotinamide D-ribonucleotide. NAD+ + H2O <=> AMP + Nicotinamide D-ribonucleotide (R00103, EC 3.6.1.22). Catalysed by NAD+ diphosphatase: nudC.
  Nicotinamide D-ribonucleotide <=> NAD+. ATP + Nicotinamide D-ribonucleotide <=> Diphosphate + NAD+ (R00137, EC 2.7.7.1, 2.7.7.18). Catalysed by nicotinate-nucleotide adenylyltransferase: nadD; HTH-type transcriptional regulator, transcriptional repressor of NAD biosynthesis genes: nadR.
  NAD+ => NADP+. ATP + NAD+ <=> ADP + NADP+ (R00104, EC 2.7.1.23). Catalysed by NAD+ kinase: nadK (Asera_19690), nadK2 (Asera_43980).
  NAD+ => Nicotinamide. NAD+ + Histone N6-acetyl-L-lysine + H2O <=> Nicotinamide + Histone-L-lysine + O-Acetyl-ADP-ribose + H+ (R10633, EC 2.3.1.286). Catalysed by NAD-dependent protein deacetylase/lipoamidase: cobB2 (Asera_41370).
  NAD+ => Nicotinamide. NAD+ + Protein N6-acetyl-L-lysine + H2O <=> Nicotinamide + Protein lysine + O-Acetyl-ADP-ribose + H+ (R10634, EC 2.3.1.286). Catalysed by NAD-dependent protein deacetylase/lipoamidase: cobB2.
  NAD+ <=> NADP+. NADPH + NAD+ + H+ <=> NADP+ + NADH + H+ (R13176, EC 7.1.1.1). Catalysed by proton-translocating NAD(P)+ transhydrogenase subunit alpha: Asera_16330, pntA1 (Asera_16340); proton-translocating NAD(P)+ transhydrogenase subunit beta: pntB (Asera_16320).
  Nicotinamide D-ribonucleotide => Nicotinate D-ribonucleotide. Nicotinamide D-ribonucleotide + H2O <=> Nicotinate D-ribonucleotide + Ammonia (R02322, EC 3.5.1.42). Catalysed by nicotinamide-nucleotide amidase: Asera_50860.
  Nicotinamide D-ribonucleotide => Nicotinamide-beta-riboside. Nicotinamide D-ribonucleotide + H2O <=> Nicotinamide-beta-riboside + Orthophosphate (R02323, EC 3.1.3.5). Catalysed by 5'-nucleotidase: Asera_18560; 5'-nucleotidase: Asera_41750.
  Nicotinamide-beta-riboside <=> Nicotinamide. Nicotinamide-beta-riboside + Orthophosphate <=> Nicotinamide + alpha-D-Ribose 1-phosphate (R02294, EC 2.4.2.1). Catalysed by purine-nucleoside phosphorylase: deoD.
  Nicotinamide-beta-riboside => Nicotinamide D-ribonucleotide. ATP + Nicotinamide-beta-riboside <=> ADP + Nicotinamide D-ribonucleotide (R02324, EC 2.7.1.22). Catalysed by HTH-type transcriptional regulator, transcriptional repressor of NAD biosynthesis genes: nadR.

Modules complete in this genome
  NAD biosynthesis, aspartate => quinolinate => NAD (M00115)
